Pathway: Lysine degradation - Lactobacillus kullabergensis
KEGG pathway lkl00310
Organism: Lactobacillus kullabergensis (Prokaryotes > Bacteria > Bacilli > Lactobacillus)
Projected from a reference pathway through KEGG orthologs, so not all of it need apply to this organism.
Only part of this genome's gene assignments is listed here.
Class: Metabolism > Amino acid metabolism

## Reactions
- 5-Oxopentanoate <=> Glutarate. 5-Oxopentanoate + NAD+ + H2O <=> Glutarate + NADH + H+ (R02401, EC 1.2.1.20). Catalysed by succinate-semialdehyde dehydrogenase / glutarate-semialdehyde dehydrogenase: DKL58_01695.
- Acetoacetyl-CoA => Acetyl-CoA. 2 Acetyl-CoA <=> CoA + Acetoacetyl-CoA (R00238, EC 2.3.1.9). Catalysed by acetyl-CoA C-acetyltransferase: DKL58_02980.
